Organism: Vaccinium macrocarpon
Source: MapMan bin assignment (PLAZA 5.0)

Genes assigned to this bin (2):
- vmacro13783
- vmacro20849

MapMan bin: Vesicle trafficking > endocytic trafficking > ESCRT-mediated sorting > ESCRT-I complex > component VPS23
Identifier: 22.4.1.1.1
Parent bin: Vesicle trafficking > endocytic trafficking > ESCRT-mediated sorting > ESCRT-I complex
